Organism: Manihot esculenta
Source: MapMan bin assignment (MapMan store resource 540)

Transporter (1):
LOC110615332

MapMan bin: Carbohydrate metabolism > sucrose metabolism > translocation
Identifier: 3.1.3
Parent bin: Carbohydrate metabolism > sucrose metabolism
Child terms with annotated genes: Carbohydrate metabolism > sucrose metabolism > translocation > sucrose transporter (1)
